Starch and sucrose metabolism in Corynebacterium striatum ATCC 6940
Subsystem of AGORA2 Corynebacterium striatum ATCC 6940, a genome-scale metabolic model of Corynebacterium striatum ATCC 6940, version 2.01. It holds 12 reactions and 7 genes.

1. Alpha-Amylase, Extracellular (Strch1 -> Strch2)
   8 Water + starch, structure 1 (1,6-{7[1,4-Glc], 4[1,4-Glc]}) -> 8 D-glucose + starch, structure 2 (1,6-{2[1,4-Glc], [1,4-Glc]})  (extracellular space)

2. Oligo-1, 6-Glucosidase (Strch2 ->Strch3), Extracellular
   Water + starch, structure 2 (1,6-{2[1,4-Glc], [1,4-Glc]}) -> D-glucose + Maltose  (extracellular space)

3. beta-fructofuranosidase, EC 3.2.1.26
   Water + Sucrose 6-phosphate -> D-Fructose + D-Glucose 6-phosphate  (cytosol)
   Genes: g.1991.peg.1800

4. alpha,alpha-trehalose-phosphate synthase (UDP-forming), EC 2.4.1.15
   D-Glucose 6-phosphate + UDPglucose -> proton + alpha,alpha-Trehalose 6-phosphate + UDP  (cytosol)
   Genes: g.1991.peg.1450

5. trehalose-phosphatase, EC 3.1.3.12
   Water + alpha,alpha-Trehalose 6-phosphate -> hydrogenphosphate + Trehalose  (cytosol)
   Genes: g.1991.peg.1284

6. maltose trehalose isomerase, EC 5.4.99.16
   Trehalose <-> Maltose  (cytosol)
   Genes: g.1991.peg.1178

7. Amylomaltase (maltotriose), EC 2.4.1.25
   Maltose + maltotriose -> D-glucose + Maltotetraose  (cytosol)
   Genes: g.1991.peg.2322

8. Amylomaltase (maltotetraose), EC 2.4.1.25
   Maltose + Maltotetraose -> D-glucose + maltopentaose  (cytosol)
   Genes: g.1991.peg.2322

9. Amylomaltase (maltopentaose), EC 2.4.1.25
   Maltose + maltopentaose -> D-glucose + Maltohexaose  (cytosol)
   Genes: g.1991.peg.2322

10. Amylomaltase (maltohexaose), EC 2.4.1.25
   Maltose + Maltohexaose -> D-glucose + maltoheptaose  (cytosol)
   Genes: g.1991.peg.2322

11. glycogen phosphorylase
   Glycogen + hydrogenphosphate -> D-Glucose 1-phosphate  (cytosol)
   Genes: g.1991.peg.1332

12. 3 phospho D glyceroyl phosphate alpha D glucose 1 phosphate 6 phosphotransferase
   3-Phospho-D-glyceroyl phosphate + D-Glucose 1-phosphate <-> 3-Phospho-D-glycerate + Alpha-D-Glucose 1,6-bisphosphate  (cytosol)
   Genes: g.1991.peg.1263